Organism: Prauserella shujinwangii. Proteins placed by automatic annotation (unreviewed entries).

Sub-pathway: L-glutamate 5-semialdehyde from L-glutamate
Step 1 of 2: glutamate 5-kinase (EC 2.7.2.11). Genes: proB (B0I33_106362, A0A2T0LU47)
  L-glutamate + ATP = L-glutamyl 5-phosphate + ADP [RHEA:14877]
Step 2 of 2: glutamate-5-semialdehyde dehydrogenase (EC 1.2.1.41). Genes: proA (B0I33_103457, A0A2T0LZ97)
  L-glutamate 5-semialdehyde + phosphate + NADP(+) = L-glutamyl 5-phosphate + NADPH + H(+) [RHEA:19541]

Sub-pathway: L-proline from L-glutamate 5-semialdehyde
Step 1 of 1: pyrroline-5-carboxylate reductase (EC 1.5.1.2). Genes: proC (B0I33_109204, A0A2T0LQE5)
  L-proline + NADP(+) = (S)-1-pyrroline-5-carboxylate + NADPH + 2 H(+) [RHEA:14109]
  L-proline + NAD(+) = (S)-1-pyrroline-5-carboxylate + NADH + 2 H(+) [RHEA:14105]

Not placed at a step:
Other members. Genes: B0I33_101497 (A0A2T0M3L7)

Pathway: L-proline biosynthesis (amino-acid biosynthesis) in Prauserella shujinwangii.
